Terpenoid backbone biosynthesis - Rhodoferax koreensis
KEGG pathway rhy00900
Organism: Rhodoferax koreensis (Prokaryotes > Bacteria > Betaproteobacteria > Rhodoferax)
The steps and any description are KEGG's general ones. This genome's genes are matched to them by orthology.
Class: Metabolism > Metabolism of terpenoids and polyketides

Terpenoids, also known as isoprenoids, are a large class of natural products consisting of isoprene (C5) units. There are two biosynthetic pathways, the mevalonate pathway and the non-mevalonate pathway or the MEP/DOXP pathway, for the terpenoid building blocks: isopentenyl diphosphate (IPP) and dimethylallyl diphosphate (DMAPP). The action of prenyltransferases then generates higher-order building blocks: geranyl diphosphate (GPP), farsenyl diphosphate (FPP), and geranylgeranyl diphosphate (GGPP), which are the precursors of monoterpenoids (C10), sesquiterpenoids (C15), and diterpenoids (C20), respectively. Condensation of these building blocks gives rise to the precursors of sterols (C30) and carotenoids (C40). The MEP/DOXP pathway is absent in higher animals and fungi, but in green plants the MEP/DOXP and mevalonate pathways co-exist in separate cellular compartments. The MEP/DOXP pathway, operating in the plastids, is responsible for the formation of essential oil monoterpenes and linalyl acetate, some sesquiterpenes, diterpenes, and carotenoids and phytol. The mevalonate pathway, operating in the cytosol, gives rise to triterpenes, sterols, and most sesquiterpenes.

C5 isoprenoid biosynthesis, non-mevalonate pathway (module M00096, partly present)
(1) D-Glyceraldehyde 3-phosphate + Pyruvate <=> 1-Deoxy-D-xylulose 5-phosphate. Pyruvate + D-Glyceraldehyde 3-phosphate <=> 1-Deoxy-D-xylulose 5-phosphate + CO2 (R05636, EC 2.2.1.7). Catalysed by 1-deoxy-D-xylulose-5-phosphate synthase: RD110_19930.
(2) 1-Deoxy-D-xylulose 5-phosphate => 2-C-Methyl-D-erythritol 4-phosphate. 2-C-Methyl-D-erythritol 4-phosphate + NADP+ <=> 1-Deoxy-D-xylulose 5-phosphate + NADPH + H+ (R05688, EC 1.1.1.267). Catalysed by 1-deoxy-D-xylulose-5-phosphate reductoisomerase: RD110_19780.
(3) 2-C-Methyl-D-erythritol 4-phosphate => 4-(Cytidine 5'-diphospho)-2-C-methyl-D-erythritol. 2-C-Methyl-D-erythritol 4-phosphate + CTP <=> 4-(Cytidine 5'-diphospho)-2-C-methyl-D-erythritol + Diphosphate (R05633, EC 2.7.7.60). Catalysed by 2-C-methyl-D-erythritol 4-phosphate cytidylyltransferase: RD110_11950.
(4) 4-(Cytidine 5'-diphospho)-2-C-methyl-D-erythritol => 2-Phospho-4-(cytidine 5'-diphospho)-2-C-methyl-D-erythritol. 4-(Cytidine 5'-diphospho)-2-C-methyl-D-erythritol + ATP <=> 2-Phospho-4-(cytidine 5'-diphospho)-2-C-methyl-D-erythritol + ADP (R05634, EC 2.7.1.148). Catalysed by 4-diphosphocytidyl-2-C-methyl-D-erythritol kinase: RD110_20840.
(5) 2-Phospho-4-(cytidine 5'-diphospho)-2-C-methyl-D-erythritol => 2-C-Methyl-D-erythritol 2,4-cyclodiphosphate. 2-Phospho-4-(cytidine 5'-diphospho)-2-C-methyl-D-erythritol <=> 2-C-Methyl-D-erythritol 2,4-cyclodiphosphate + CMP (R05637, EC 4.6.1.12). Catalysed by 2-C-methyl-D-erythritol 2,4-cyclodiphosphate synthase: RD110_11955.
(6) 2-C-Methyl-D-erythritol 2,4-cyclodiphosphate => 1-Hydroxy-2-methyl-2-butenyl 4-diphosphate. 2-C-Methyl-D-erythritol 2,4-cyclodiphosphate + 2 Reduced ferredoxin <=> 1-Hydroxy-2-methyl-2-butenyl 4-diphosphate + H2O + 2 Oxidized ferredoxin (R08689, EC 1.17.7.1). Catalysed by (E)-4-hydroxy-3-methylbut-2-enyl-diphosphate synthase: RD110_18250. Alternatively: 1-Hydroxy-2-methyl-2-butenyl 4-diphosphate + H2O + Oxidized flavodoxin <=> 2-C-Methyl-D-erythritol 2,4-cyclodiphosphate + Reduced flavodoxin (R10859, EC 1.17.7.3). Catalysed by (E)-4-hydroxy-3-methylbut-2-enyl-diphosphate synthase: RD110_18250.
(7) 1-Hydroxy-2-methyl-2-butenyl 4-diphosphate => Isopentenyl diphosphate. 1-Hydroxy-2-methyl-2-butenyl 4-diphosphate + 2 Reduced ferredoxin + 2 H+ <=> Isopentenyl diphosphate + 2 Oxidized ferredoxin + H2O (R05884, EC 1.17.7.4). Catalysed by 4-hydroxy-3-methylbut-2-en-1-yl diphosphate reductase: RD110_07775.
(8) Isopentenyl diphosphate <=> Dimethylallyl diphosphate. Reaction R01123. No gene is listed for this step.

C10-C20 isoprenoid biosynthesis, bacteria (module M00364, partly present)
(1) Dimethylallyl diphosphate + Isopentenyl diphosphate => Geranyl diphosphate. Dimethylallyl diphosphate + Isopentenyl diphosphate <=> Diphosphate + Geranyl diphosphate (R01658, EC 2.5.1.1). Catalysed by farnesyl diphosphate synthase: RD110_19935.
(2) Geranyl diphosphate + Isopentenyl diphosphate => trans,trans-Farnesyl diphosphate. Geranyl diphosphate + Isopentenyl diphosphate <=> Diphosphate + trans,trans-Farnesyl diphosphate (R02003, EC 2.5.1.10). Catalysed by farnesyl diphosphate synthase: RD110_19935.
(3) trans,trans-Farnesyl diphosphate + Isopentenyl diphosphate => Geranylgeranyl diphosphate. Reaction R02061. No gene is listed for this step.

Further reactions
  Acetyl-CoA <=> Acetoacetyl-CoA. 2 Acetyl-CoA <=> CoA + Acetoacetyl-CoA (R00238, EC 2.3.1.16, 2.3.1.9). Catalysed by acetyl-CoA C-acetyltransferase: RD110_23215, RD110_12360, RD110_26275, RD110_26295, RD110_26305, RD110_06375, RD110_14110.
  1-Hydroxy-2-methyl-2-butenyl 4-diphosphate => Dimethylallyl diphosphate. Dimethylallyl diphosphate + 2 Oxidized ferredoxin + H2O <=> 1-Hydroxy-2-methyl-2-butenyl 4-diphosphate + 2 Reduced ferredoxin + 2 H+ (R08210, EC 1.17.7.4). Catalysed by 4-hydroxy-3-methylbut-2-en-1-yl diphosphate reductase: RD110_07775.
  trans,trans-Farnesyl diphosphate => di-trans,poly-cis-Undecaprenyl diphosphate. trans,trans-Farnesyl diphosphate + 8 Isopentenyl diphosphate <=> di-trans,poly-cis-Undecaprenyl diphosphate + 8 Diphosphate (R06447, EC 2.5.1.31). Catalysed by undecaprenyl diphosphate synthase: RD110_19790.
  trans,trans-Farnesyl diphosphate => all-trans-Octaprenyl diphosphate. trans,trans-Farnesyl diphosphate + 5 Isopentenyl diphosphate <=> all-trans-Octaprenyl diphosphate + 5 Diphosphate (R09248, EC 2.5.1.90). Catalysed by octaprenyl-diphosphate synthase: RD110_19100.
  S-Farnesyl protein => Protein C-terminal S-farnesyl-L-cysteine. S-Farnesyl protein + H2O <=> Protein C-terminal S-farnesyl-L-cysteine + Peptide (R09845, EC 3.4.24.84). Catalysed by STE24 endopeptidase: RD110_10230.

Compounds on the reference map, across all species
Pyruvate; Acetyl-CoA; D-Glyceraldehyde 3-phosphate; Isopentenyl diphosphate; Dimethylallyl diphosphate; Acetoacetyl-CoA; Geranyl diphosphate; Geranylgeranyl diphosphate; (S)-3-Hydroxy-3-methylglutaryl-CoA; (R)-Mevalonate; trans,trans-Farnesyl diphosphate; (R)-5-Phosphomevalonate; (2E,6E)-Farnesol; (R)-5-Diphosphomevalonate; all-trans-Hexaprenyl diphosphate; cis-1,4-Polyisoprene; 2-trans,6-trans-Farnesal; all-trans-Nonaprenyl diphosphate; all-trans-Octaprenyl diphosphate; all-trans-Heptaprenyl diphosphate; Protein C-terminal S-farnesyl-L-cysteine; di-trans,poly-cis-Undecaprenyl diphosphate; Protein C-terminal S-farnesyl-L-cysteine methyl ester; Phytyl diphosphate; ditrans,polycis-Polyprenyl diphosphate; Polyprenol; 2-C-Methyl-D-erythritol 4-phosphate; 4-(Cytidine 5'-diphospho)-2-C-methyl-D-erythritol; 2-Phospho-4-(cytidine 5'-diphospho)-2-C-methyl-D-erythritol; 1-Deoxy-D-xylulose 5-phosphate; 2-C-Methyl-D-erythritol 2,4-cyclodiphosphate; 1-Hydroxy-2-methyl-2-butenyl 4-diphosphate; Isoprene; 2-cis,6-trans-Farnesyl diphosphate; all-trans-Decaprenyl diphosphate; trans,octacis-Decaprenyl diphosphate; Farnesylcysteine; 2-cis,6-cis-Farnesyl diphosphate; tritrans,heptacis-Undecaprenyl diphosphate; trans,polycis-Polyprenyl diphosphate; S-Farnesyl protein; trans,trans-Farnesyl phosphate; Isopentenyl phosphate; (R)-Mevalonate 3-phosphate; (R)-Mevalonate 3,5-bisphosphate; trans-Anhydromevalonate 5-phosphate

Related pathways
  Glycolysis / Gluconeogenesis; Ubiquinone and other terpenoid-quinone biosynthesis; Cysteine and methionine metabolism; Carotenoid biosynthesis
